Organism: Colletotrichum orbiculare MAFF 240422. Proteins placed by automatic annotation (unreviewed entries).

Sub-pathway: S-adenosyl-L-methionine from L-methionine
Step 1 of 1: methionine adenosyltransferase (EC 2.5.1.6). Genes: eth-1 (Cob_v005034, A0A484FWC1)
  L-methionine + ATP + H2O = S-adenosyl-L-methionine + phosphate + diphosphate [RHEA:21080]

Not placed at a step:
Other members. Genes: mat2b (Cob_v000586, N4VJK7)

Pathway: S-adenosyl-L-methionine biosynthesis (amino-acid biosynthesis) in Colletotrichum orbiculare MAFF 240422.
